UMP biosynthesis via de novo pathway in Micromonospora lupini str. Lupac 08

Class: Pyrimidine metabolism. Proteins placed by automatic annotation (unreviewed entries).

Sub-pathway: (S)-dihydroorotate from bicarbonate
Step 1 of 3: carbamoyl-phosphate synthase (glutamine-hydrolyzing) (EC 6.3.5.5); glutaminase (EC 3.5.1.2). Genes: carA (MILUP08_42520, I0L199)
  hydrogencarbonate + L-glutamine + 2 ATP + H2O = carbamoyl phosphate + L-glutamate + 2 ADP + phosphate + 2 H(+) [RHEA:18633]
  L-glutamine + H2O = L-glutamate + NH4(+) [RHEA:15889]
Step 1 of 3: carbamoyl-phosphate synthase (glutamine-hydrolyzing) (EC 6.3.5.5); carbamoyl-phosphate synthase (ammonia) (EC 6.3.4.16). Genes: carB (MILUP08_42521, I0L1A0)
  hydrogencarbonate + L-glutamine + 2 ATP + H2O = carbamoyl phosphate + L-glutamate + 2 ADP + phosphate + 2 H(+) [RHEA:18633]
  hydrogencarbonate + NH4(+) + 2 ATP = carbamoyl phosphate + 2 ADP + phosphate + 2 H(+) [RHEA:18029]
Step 2 of 3: aspartate carbamoyltransferase (EC 2.1.3.2). Genes: pyrB (MILUP08_42518, I0L197)
  carbamoyl phosphate + L-aspartate = N-carbamoyl-L-aspartate + phosphate + H(+) [RHEA:20013]
Step 3 of 3: dihydroorotase (EC 3.5.2.3). Genes: pyrC (MILUP08_42519, I0L198)
  (S)-dihydroorotate + H2O = N-carbamoyl-L-aspartate + H(+) [RHEA:24296]

Sub-pathway: orotate from (S)-dihydroorotate (quinone route)
Step 1 of 1: dihydroorotate dehydrogenase (quinone) (EC 1.3.5.2). Genes: pyrD (MILUP08_42522, I0L1A1)
  (S)-dihydroorotate + a quinone = orotate + a quinol [RHEA:30187]

Sub-pathway: UMP from orotate
Step 1 of 2: orotate phosphoribosyltransferase (EC 2.4.2.10). Genes: pyrE (MILUP08_45477, I0L9U7), pyrE (MILUP08_40138, I0LEL0)
  orotidine 5'-phosphate + diphosphate = orotate + 5-phospho-alpha-D-ribose 1-diphosphate [RHEA:10380]
Step 2 of 2: orotidine-5'-phosphate decarboxylase (EC 4.1.1.23). Genes: pyrF (MILUP08_42524, I0L1A3)
  orotidine 5'-phosphate + H(+) = UMP + CO2 [RHEA:11596]
